Pathway: Fatty acid biosynthesis - Fusobacterium periodonticum
KEGG pathway fpei00061
Organism: Fusobacterium periodonticum (Prokaryotes > Bacteria > Fusobacteriota > Fusobacterium)
Projected from a reference pathway through KEGG orthologs, so not all of it need apply to this organism.
Class: Metabolism > Lipid metabolism

Fatty acid biosynthesis, elongation (module M00083, complete in this genome):
(1) Acetyl-[acyl-carrier protein] + Malonyl-[acyl-carrier protein] => Acetoacetyl-[acp]. Acetyl-[acyl-carrier protein] + Malonyl-[acyl-carrier protein] <=> Acetoacetyl-[acp] + CO2 + Acyl-carrier protein (R04355, EC 2.3.1.179). Catalysed by 3-oxoacyl-[acyl-carrier-protein] synthase II: fabF (C4N17_02380).
(2) Acetoacetyl-[acp] <=> (3R)-3-Hydroxybutanoyl-[acyl-carrier protein]. (3R)-3-Hydroxybutanoyl-[acyl-carrier protein] + NADP+ <=> Acetoacetyl-[acp] + NADPH + H+ (R04533, EC 1.1.1.100). Catalysed by 3-oxoacyl-[acyl-carrier protein] reductase: fabG (C4N17_02330).
(3) (3R)-3-Hydroxybutanoyl-[acyl-carrier protein] <=> But-2-enoyl-[acyl-carrier protein]. (3R)-3-Hydroxybutanoyl-[acyl-carrier protein] <=> But-2-enoyl-[acyl-carrier protein] + H2O (R04428, EC 4.2.1.59). Catalysed by 3-hydroxyacyl-[acyl-carrier-protein] dehydratase: fabZ (C4N17_06455).
(4) But-2-enoyl-[acyl-carrier protein] <=> Butyryl-[acp]. Butyryl-[acp] + NAD+ <=> But-2-enoyl-[acyl-carrier protein] + NADH + H+ (R04429, EC 1.3.1.9). Catalysed by enoyl-[acyl-carrier protein] reductase II: C4N17_00555.
(5) Butyryl-[acp] + Malonyl-[acyl-carrier protein] => 3-Oxohexanoyl-[acp]. Butyryl-[acp] + Malonyl-[acyl-carrier protein] <=> 3-Oxohexanoyl-[acp] + CO2 + Acyl-carrier protein (R04952, EC 2.3.1.179). Catalysed by 3-oxoacyl-[acyl-carrier-protein] synthase II: fabF.
(6) 3-Oxohexanoyl-[acp] <=> (3R)-3-Hydroxyhexanoyl-[acyl-carrier protein]. (3R)-3-Hydroxyhexanoyl-[acyl-carrier protein] + NADP+ <=> 3-Oxohexanoyl-[acp] + NADPH + H+ (R04953, EC 1.1.1.100). Catalysed by 3-oxoacyl-[acyl-carrier protein] reductase: fabG.
(7) (3R)-3-Hydroxyhexanoyl-[acyl-carrier protein] <=> trans-Hex-2-enoyl-[acp]. (3R)-3-Hydroxyhexanoyl-[acyl-carrier protein] <=> trans-Hex-2-enoyl-[acp] + H2O (R04954, EC 4.2.1.59). Catalysed by 3-hydroxyacyl-[acyl-carrier-protein] dehydratase: fabZ.
(8) trans-Hex-2-enoyl-[acp] <=> Hexanoyl-[acp]. Hexanoyl-[acp] + NAD+ <=> trans-Hex-2-enoyl-[acp] + NADH + H+ (R04955, EC 1.3.1.9). Catalysed by enoyl-[acyl-carrier protein] reductase II: C4N17_00555.
(9) Hexanoyl-[acp] + Malonyl-[acyl-carrier protein] => 3-Oxooctanoyl-[acp]. Hexanoyl-[acp] + Malonyl-[acyl-carrier protein] <=> 3-Oxooctanoyl-[acp] + CO2 + Acyl-carrier protein (R04957, EC 2.3.1.179). Catalysed by 3-oxoacyl-[acyl-carrier-protein] synthase II: fabF.
(10) 3-Oxooctanoyl-[acp] <=> (3R)-3-Hydroxyoctanoyl-[acyl-carrier protein]. (3R)-3-Hydroxyoctanoyl-[acyl-carrier protein] + NADP+ <=> 3-Oxooctanoyl-[acp] + NADPH + H+ (R04536, EC 1.1.1.100). Catalysed by 3-oxoacyl-[acyl-carrier protein] reductase: fabG.
(11) (3R)-3-Hydroxyoctanoyl-[acyl-carrier protein] <=> trans-Oct-2-enoyl-[acp]. (3R)-3-Hydroxyoctanoyl-[acyl-carrier protein] <=> trans-Oct-2-enoyl-[acp] + H2O (R04537, EC 4.2.1.59). Catalysed by 3-hydroxyacyl-[acyl-carrier-protein] dehydratase: fabZ.
(12) trans-Oct-2-enoyl-[acp] <=> Octanoyl-[acp]. Octanoyl-[acp] + NAD+ <=> trans-Oct-2-enoyl-[acp] + NADH + H+ (R04958, EC 1.3.1.9). Catalysed by enoyl-[acyl-carrier protein] reductase II: C4N17_00555.
(13) Octanoyl-[acp] + Malonyl-[acyl-carrier protein] => 3-Oxodecanoyl-[acp]. Octanoyl-[acp] + Malonyl-[acyl-carrier protein] <=> 3-Oxodecanoyl-[acp] + CO2 + Acyl-carrier protein (R04960, EC 2.3.1.179). Catalysed by 3-oxoacyl-[acyl-carrier-protein] synthase II: fabF.
(14) 3-Oxodecanoyl-[acp] <=> (3R)-3-Hydroxydecanoyl-[acyl-carrier protein]. (3R)-3-Hydroxydecanoyl-[acyl-carrier protein] + NADP+ <=> 3-Oxodecanoyl-[acp] + NADPH (R04534, EC 1.1.1.100). Catalysed by 3-oxoacyl-[acyl-carrier protein] reductase: fabG.
(15) (3R)-3-Hydroxydecanoyl-[acyl-carrier protein] <=> trans-Dec-2-enoyl-[acp]. (3R)-3-Hydroxydecanoyl-[acyl-carrier protein] <=> trans-Dec-2-enoyl-[acp] + H2O (R04535, EC 4.2.1.59). Catalysed by 3-hydroxyacyl-[acyl-carrier-protein] dehydratase: fabZ.
(16) trans-Dec-2-enoyl-[acp] <=> Decanoyl-[acp]. Decanoyl-[acp] + NAD+ <=> trans-Dec-2-enoyl-[acp] + NADH + H+ (R04961, EC 1.3.1.9). Catalysed by enoyl-[acyl-carrier protein] reductase II: C4N17_00555.
(17) Decanoyl-[acp] + Malonyl-[acyl-carrier protein] => 3-Oxododecanoyl-[acp]. Decanoyl-[acp] + Malonyl-[acyl-carrier protein] <=> 3-Oxododecanoyl-[acp] + CO2 + Acyl-carrier protein (R04963, EC 2.3.1.179). Catalysed by 3-oxoacyl-[acyl-carrier-protein] synthase II: fabF.
(18) 3-Oxododecanoyl-[acp] <=> (3R)-3-Hydroxydodecanoyl-[acyl-carrier protein]. (3R)-3-Hydroxydodecanoyl-[acyl-carrier protein] + NADP+ <=> 3-Oxododecanoyl-[acp] + NADPH + H+ (R04964, EC 1.1.1.100). Catalysed by 3-oxoacyl-[acyl-carrier protein] reductase: fabG.
(19) (3R)-3-Hydroxydodecanoyl-[acyl-carrier protein] <=> trans-Dodec-2-enoyl-[acp]. (3R)-3-Hydroxydodecanoyl-[acyl-carrier protein] <=> trans-Dodec-2-enoyl-[acp] + H2O (R04965, EC 4.2.1.59). Catalysed by 3-hydroxyacyl-[acyl-carrier-protein] dehydratase: fabZ.
(20) trans-Dodec-2-enoyl-[acp] <=> Dodecanoyl-[acyl-carrier protein]. Dodecanoyl-[acyl-carrier protein] + NAD+ <=> trans-Dodec-2-enoyl-[acp] + NADH + H+ (R04724, EC 1.3.1.9). Catalysed by enoyl-[acyl-carrier protein] reductase II: C4N17_00555.
(21) Dodecanoyl-[acyl-carrier protein] + Malonyl-[acyl-carrier protein] => 3-Oxotetradecanoyl-[acp]. Dodecanoyl-[acyl-carrier protein] + Malonyl-[acyl-carrier protein] <=> 3-Oxotetradecanoyl-[acp] + CO2 + Acyl-carrier protein (R04726, EC 2.3.1.179). Catalysed by 3-oxoacyl-[acyl-carrier-protein] synthase II: fabF.
(22) 3-Oxotetradecanoyl-[acp] <=> (3R)-3-Hydroxytetradecanoyl-[acyl-carrier protein]. (3R)-3-Hydroxytetradecanoyl-[acyl-carrier protein] + NADP+ <=> 3-Oxotetradecanoyl-[acp] + NADPH + H+ (R04566, EC 1.1.1.100). Catalysed by 3-oxoacyl-[acyl-carrier protein] reductase: fabG.
(23) (3R)-3-Hydroxytetradecanoyl-[acyl-carrier protein] <=> trans-Tetradec-2-enoyl-[acp]. (3R)-3-Hydroxytetradecanoyl-[acyl-carrier protein] <=> trans-Tetradec-2-enoyl-[acp] + H2O (R04568, EC 4.2.1.59). Catalysed by 3-hydroxyacyl-[acyl-carrier-protein] dehydratase: fabZ.
(24) trans-Tetradec-2-enoyl-[acp] <=> Tetradecanoyl-[acp]. Tetradecanoyl-[acp] + NAD+ <=> trans-Tetradec-2-enoyl-[acp] + NADH + H+ (R04966, EC 1.3.1.9). Catalysed by enoyl-[acyl-carrier protein] reductase II: C4N17_00555.
(25) Tetradecanoyl-[acp] + Malonyl-[acyl-carrier protein] => 3-Oxohexadecanoyl-[acp]. Tetradecanoyl-[acp] + Malonyl-[acyl-carrier protein] <=> 3-Oxohexadecanoyl-[acp] + CO2 + Acyl-carrier protein (R04968, EC 2.3.1.179). Catalysed by 3-oxoacyl-[acyl-carrier-protein] synthase II: fabF.
(26) 3-Oxohexadecanoyl-[acp] <=> (3R)-3-Hydroxypalmitoyl-[acyl-carrier protein]. (3R)-3-Hydroxypalmitoyl-[acyl-carrier protein] + NADP+ <=> 3-Oxohexadecanoyl-[acp] + NADPH + H+ (R04543, EC 1.1.1.100). Catalysed by 3-oxoacyl-[acyl-carrier protein] reductase: fabG.
(27) (3R)-3-Hydroxypalmitoyl-[acyl-carrier protein] <=> trans-Hexadec-2-enoyl-[acp]. (3R)-3-Hydroxypalmitoyl-[acyl-carrier protein] <=> trans-Hexadec-2-enoyl-[acp] + H2O (R04544, EC 4.2.1.59). Catalysed by 3-hydroxyacyl-[acyl-carrier-protein] dehydratase: fabZ.
(28) trans-Hexadec-2-enoyl-[acp] <=> Hexadecanoyl-[acp]. Hexadecanoyl-[acp] + NAD+ <=> trans-Hexadec-2-enoyl-[acp] + NADH + H+ (R04969, EC 1.3.1.9). Catalysed by enoyl-[acyl-carrier protein] reductase II: C4N17_00555.

Fatty acid biosynthesis, initiation (module M00082, partly present):
(1) Acetyl-CoA <=> Malonyl-CoA. ATP + Acetyl-CoA + HCO3- <=> ADP + Orthophosphate + Malonyl-CoA (R00742, EC 6.4.1.2). Catalysed by acetyl-CoA carboxylase carboxyl transferase subunit alpha: C4N17_02255; acetyl-CoA carboxylase carboxyl transferase subunit beta: C4N17_02250.
(2) Malonyl-CoA => Malonyl-[acyl-carrier protein]. Malonyl-CoA + Acyl-carrier protein <=> CoA + Malonyl-[acyl-carrier protein] (R01626, EC 2.3.1.39). Catalysed by [acyl-carrier-protein] S-malonyltransferase: fabD (C4N17_02390).
(3) From the substrate of step 1: Acetyl-CoA => Acetyl-[acyl-carrier protein]. Reaction R01624. No gene is listed for this step.
(4) Acetyl-[acyl-carrier protein] + Malonyl-[acyl-carrier protein] => Acetoacetyl-[acp]. Reaction R04355 (fabF), as in step 1 of module M00083.
* Alternative to steps 3-4: Acetyl-CoA + Malonyl-[acyl-carrier protein] => Acetoacetyl-[acp]. Acetyl-CoA + Malonyl-[acyl-carrier protein] <=> Acetoacetyl-[acp] + CoA + CO2 (R10707, EC 2.3.1.180). Catalysed by 3-oxoacyl-[acyl-carrier-protein] synthase III: C4N17_02395, C4N17_12465.

Further reactions:
* Hexadecanoic acid => Palmitoyl-CoA. ATP + Hexadecanoic acid + CoA <=> AMP + Palmitoyl-CoA + Diphosphate (R01280, EC 6.2.1.3). Catalysed by long-chain-fatty-acid---CoA ligase: C4N17_03355, C4N17_02800.
* Acyl-[acyl-carrier protein] + Malonyl-[acyl-carrier protein] => 3-Oxoacyl-[acyl-carrier protein]. Acyl-[acyl-carrier protein] + Malonyl-[acyl-carrier protein] <=> 3-Oxoacyl-[acyl-carrier protein] + CO2 + Acyl-carrier protein (R02768, EC 2.3.1.179). Catalysed by 3-oxoacyl-[acyl-carrier-protein] synthase II: fabF.
* 3-Oxoacyl-[acyl-carrier protein] <=> (3R)-3-Hydroxyacyl-[acyl-carrier protein]. (3R)-3-Hydroxyacyl-[acyl-carrier protein] + NADP+ <=> 3-Oxoacyl-[acyl-carrier protein] + NADPH + H+ (R02767, EC 1.1.1.100). Catalysed by 3-oxoacyl-[acyl-carrier protein] reductase: fabG.
* (3R)-3-Hydroxyacyl-[acyl-carrier protein] <=> trans-2,3-Dehydroacyl-[acyl-carrier protein]. (3R)-3-Hydroxyacyl-[acyl-carrier protein] <=> trans-2,3-Dehydroacyl-[acyl-carrier protein] + H2O (R10208, EC 4.2.1.59). Catalysed by 3-hydroxyacyl-[acyl-carrier-protein] dehydratase: fabZ.
* trans-2,3-Dehydroacyl-[acyl-carrier protein] <=> Acyl-[acyl-carrier protein]. Acyl-[acyl-carrier protein] + NAD+ <=> trans-2,3-Dehydroacyl-[acyl-carrier protein] + NADH + H+ (R01403, EC 1.3.1.9). Catalysed by enoyl-[acyl-carrier protein] reductase II: C4N17_00555.
* Hexadecanoyl-[acp] + Malonyl-[acyl-carrier protein] => 3-Oxostearoyl-[acp]. Hexadecanoyl-[acp] + Malonyl-[acyl-carrier protein] <=> 3-Oxostearoyl-[acp] + Acyl-carrier protein + CO2 (R07762, EC 2.3.1.179). Catalysed by 3-oxoacyl-[acyl-carrier-protein] synthase II: fabF.
* 3-Oxostearoyl-[acp] <=> (3R)-3-Hydroxyoctadecanoyl-[acyl-carrier protein]. 3-Oxostearoyl-[acp] + NADPH + H+ <=> (3R)-3-Hydroxyoctadecanoyl-[acyl-carrier protein] + NADP+ (R07763, EC 1.1.1.100). Catalysed by 3-oxoacyl-[acyl-carrier protein] reductase: fabG.
* (3R)-3-Hydroxyoctadecanoyl-[acyl-carrier protein] <=> (2E)-Octadecenoyl-[acp]. (3R)-3-Hydroxyoctadecanoyl-[acyl-carrier protein] <=> (2E)-Octadecenoyl-[acp] + H2O (R07764, EC 2.3.1.-, 4.2.1.-). Catalysed by 3-hydroxyacyl-[acyl-carrier-protein] dehydratase: fabZ.
* (2E)-Octadecenoyl-[acp] <=> Octadecanoyl-[acyl-carrier protein]. (2E)-Octadecenoyl-[acp] + NADH + H+ <=> Octadecanoyl-[acyl-carrier protein] + NAD+ (R07765, EC 1.3.1.9). Catalysed by enoyl-[acyl-carrier protein] reductase II: C4N17_00555.
* Long-chain fatty acid => Long-chain acyl-CoA. ATP + Long-chain fatty acid + CoA <=> AMP + Diphosphate + Long-chain acyl-CoA (R00390, EC 6.2.1.3). Catalysed by long-chain-fatty-acid---CoA ligase: C4N17_03355, C4N17_02800.

Other genes on the map:
* C4N17_00370: acyl carrier protein [K02078]
* C4N17_02385: acyl carrier protein [K02078]

Modules complete in this genome:
* beta-Oxidation, acyl-CoA synthesis (M00086)
* Fatty acid biosynthesis, elongation (M00083)
